Isoprenoid biosynthesis in Riemerella anatipestifer RA-CH-1

Genome GCF_000295655.1 (Bacteroidota); 6 of 18 orthologous groups present.

- GpsA, Glycerol-3-phosphate dehydrogenase (COG0240; EC 1.1.1.94): B739_RS01340 (WP_014937362.1, 336 aa)
- HMG1, Hydroxymethylglutaryl-CoA reductase (COG1257; EC 1.1.1.34): B739_RS01425 (WP_014937377.1, 442 aa)
- ERG12, Mevalonate kinase (COG1577; EC 2.7.1.36): B739_RS03820 (WP_014937790.1, 300 aa), B739_RS07795 (WP_014938478.1, 308 aa)
- MVD1, Mevalonate pyrophosphate decarboxylase (COG3407; EC 4.1.1.33): B739_RS06090 (WP_014938170.1, 352 aa)
- Idi, Isopentenyldiphosphate isomerase (COG1443; EC 5.3.3.2): B739_RS09455 (WP_014938763.1, 171 aa)
- IspA, Geranylgeranyl pyrophosphate synthase (COG0142; EC 2.5.1.10): B739_RS07445 (WP_014938425.1, 325 aa), B739_RS07550 (WP_013446815.1, 323 aa)
Not found in this genome: GlpA (COG0578), DAK1 (COG2376), GldA (COG0371), PksG (COG3425), ERG8 (COG3890), LldD (COG1304), Dxr (COG0743), IspD (COG1211), IspE (COG1947), IspF (COG0245), IspG (COG0821), IspH (COG0761)
